L-threonine degradation via oxydo-reductase pathway in Wenzhouxiangella limi

Class: Amino-acid degradation. Proteins placed by automatic annotation (unreviewed entries).

Sub-pathway: glycine from L-threonine
Step 1 of 2: L-threonine 3-dehydrogenase (EC 1.1.1.103). Genes: tdh (G3I74_06750, A0A845V5D6)
  L-threonine + NAD(+) = (2S)-2-amino-3-oxobutanoate + NADH + H(+) [RHEA:13161]
Step 2 of 2: glycine C-acetyltransferase (EC 2.3.1.29). Genes: kbl (G3I74_06740, A0A845VDT2)
  glycine + acetyl-CoA = (2S)-2-amino-3-oxobutanoate + CoA [RHEA:20736]
